Pathway: Sphingolipid metabolism - Hyphococcus flavus
KEGG pathway hfl00600
Organism: Hyphococcus flavus (Prokaryotes > Bacteria > Alphaproteobacteria > Hyphococcus)
Projected from a reference pathway through KEGG orthologs, so not all of it need apply to this organism.
Class: Metabolism > Lipid metabolism

[Reactions]
* Sphingosine 1-phosphate => Ethanolamine phosphate. Sphingosine 1-phosphate <=> Ethanolamine phosphate + Hexadecenal (R06516, EC 4.1.2.27). Catalysed by sphinganine-1-phosphate aldolase: PUV54_09105.
* Sphinganine 1-phosphate => Ethanolamine phosphate. Sphinganine 1-phosphate <=> Ethanolamine phosphate + Hexadecanal (R02464, EC 4.1.2.27). Catalysed by sphinganine-1-phosphate aldolase: PUV54_09105.
